EMBL GEMs Lihuaxuella thermophila DSM 46701: Transport, Inner Membrane
Organism: Lihuaxuella thermophila DSM 46701
119 reactions and 48 genes.
The model file names no subsystems; reactions are grouped by the subsystem or pathway that their identifiers have in BiGG, VMH, KEGG or MetaCyc, so a group may be only a fragment of its pathway.

- 1,2-Diacyl-sn-glycerol (didodecanoyl, n-C12:0) [periplasm] -> 1,2-Diacyl-sn-glycerol (didodecanoyl, n-C12:0) [cytosol]. 1,2 diacylglycerol transport via flipping (periplasm to cytoplasm, n-C12:0), no gene assigned.
- 1,2-Diacyl-sn-glycerol (dihexadecanoyl, n-C16:0) [periplasm] -> 1,2-Diacyl-sn-glycerol (dihexadecanoyl, n-C16:0) [cytosol]. 1,2 diacylglycerol transport via flipping (periplasm to cytoplasm, n-C16:0), no gene assigned.
- 1,2-Diacyl-sn-glycerol (dioctadecanoyl, n-C18:0) [periplasm] -> 1,2-Diacyl-sn-glycerol (dioctadecanoyl, n-C18:0) [cytosol]. 1,2 diacylglycerol transport via flipping (periplasm to cytoplasm, n-C18:0), no gene assigned.
- 1,2-Diacyl-sn-glycerol (dioctadec-11-enoyl, n-C18:1) [periplasm] -> 1,2-Diacyl-sn-glycerol (dioctadec-11-enoyl, n-C18:1) [cytosol]. 1,2 diacylglycerol transport via flipping (periplasm to cytoplasm, n-C18:1), no gene assigned.
- 2-Acyl-sn-glycero-3-phosphoethanolamine (n-C12:0) [periplasm] -> 2-Acyl-sn-glycero-3-phosphoethanolamine (n-C12:0) [cytosol]. 2-Acyl-sn-glycero-3-phosphoethanolamine (n-C12:0) transporter via facilitated diffusion (periplasm), no gene assigned.
- 2-Acyl-sn-glycero-3-phosphoethanolamine (n-C14:0) [periplasm] -> 2-Acyl-sn-glycero-3-phosphoethanolamine (n-C14:0) [cytosol]. 2-Acyl-sn-glycero-3-phosphoethanolamine (n-C14:0) transporter via facilitated diffusion (periplasm), no gene assigned.
- 2-Acyl-sn-glycero-3-phosphoethanolamine (n-C14:1) [periplasm] -> 2-Acyl-sn-glycero-3-phosphoethanolamine (n-C14:1) [cytosol]. 2-Acyl-sn-glycero-3-phosphoethanolamine (n-C14:1) transporter via facilitated diffusion (periplasm), no gene assigned.
- 2-Acyl-sn-glycero-3-phosphoethanolamine (n-C16:1) [periplasm] -> 2-Acyl-sn-glycero-3-phosphoethanolamine (n-C16:1) [cytosol]. 2-Acyl-sn-glycero-3-phosphoethanolamine (n-C16:1) transporter via facilitated diffusion (periplasm), no gene assigned.
- 2-Acyl-sn-glycero-3-phosphoethanolamine (n-C18:0) [periplasm] -> 2-Acyl-sn-glycero-3-phosphoethanolamine (n-C18:0) [cytosol]. 2-Acyl-sn-glycero-3-phosphoethanolamine (n-C18:0) transporter via facilitated diffusion (periplasm), no gene assigned.
- 2-Acyl-sn-glycero-3-phosphoethanolamine (n-C18:1) [periplasm] -> 2-Acyl-sn-glycero-3-phosphoethanolamine (n-C18:1) [cytosol]. 2-Acyl-sn-glycero-3-phosphoethanolamine (n-C18:1) transporter via facilitated diffusion (periplasm), no gene assigned.
- 2-Acyl-sn-glycero-3-phosphoglycerol (n-C12:0) [periplasm] -> 2-Acyl-sn-glycero-3-phosphoglycerol (n-C12:0) [cytosol]. 2-Acyl-sn-glycero-3-phosphoglycerol (n-C12:0) transporter via facilitated diffusion (periplasm), no gene assigned.
- 2-Acyl-sn-glycero-3-phosphoglycerol (n-C14:0) [periplasm] -> 2-Acyl-sn-glycero-3-phosphoglycerol (n-C14:0) [cytosol]. 2-Acyl-sn-glycero-3-phosphoglycerol (n-C14:0) transporter via facilitated diffusion (periplasm), no gene assigned.
- 2-Acyl-sn-glycero-3-phosphoglycerol (n-C14:1) [periplasm] -> 2-Acyl-sn-glycero-3-phosphoglycerol (n-C14:1) [cytosol]. 2-Acyl-sn-glycero-3-phosphoglycerol (n-C14:1) transporter via facilitated diffusion (periplasm), no gene assigned.
- 2-Acyl-sn-glycero-3-phosphoglycerol (n-C16:0) [periplasm] -> 2-Acyl-sn-glycero-3-phosphoglycerol (n-C16:0) [cytosol]. 2-Acyl-sn-glycero-3-phosphoglycerol (n-C16:0) transporter via facilitated diffusion (periplasm), no gene assigned.
- 2-Acyl-sn-glycero-3-phosphoglycerol (n-C16:1) [periplasm] -> 2-Acyl-sn-glycero-3-phosphoglycerol (n-C16:1) [cytosol]. 2-Acyl-sn-glycero-3-phosphoglycerol (n-C16:1) transporter via facilitated diffusion (periplasm), no gene assigned.
- 2-Acyl-sn-glycero-3-phosphoglycerol (n-C18:0) [periplasm] -> 2-Acyl-sn-glycero-3-phosphoglycerol (n-C18:0) [cytosol]. 2-Acyl-sn-glycero-3-phosphoglycerol (n-C18:0) transporter via facilitated diffusion (periplasm), no gene assigned.
- 2-Acyl-sn-glycero-3-phosphoglycerol (n-C18:1) [periplasm] -> 2-Acyl-sn-glycero-3-phosphoglycerol (n-C18:1) [cytosol]. 2-Acyl-sn-glycero-3-phosphoglycerol (n-C18:1) transporter via facilitated diffusion (periplasm), no gene assigned.
- H+ [periplasm] + 2-Dehydro-D-gluconate [periplasm] -> H+ [cytosol] + 2-Dehydro-D-gluconate [cytosol]. 2DHGLCNkt tpp, encoded by WP_089970176.1.
- H+ [periplasm] + 4-Hydroxybenzaldehyde [periplasm] -> H+ [cytosol] + 4-Hydroxybenzaldehyde [cytosol]. 4-hydroxybenzoaldehyde transport in via proton symport  (periplasm), no gene assigned.
- H+ [periplasm] + 4-Hydroxyphenylacetate [periplasm] -> H+ [cytosol] + 4-Hydroxyphenylacetate [cytosol]. 4 hydroxyphenylacetate transport in via proton symport periplasm, encoded by WP_089964721.1 or WP_089967738.1.
- Acetoacetate [periplasm] + H+ [periplasm] <-> Acetoacetate [cytosol] + H+ [cytosol]. Acetoacetate transport via proton symport  (periplasm), encoded by WP_089969852.1.
- Phosphoenolpyruvate [cytosol] + N-Acetyl-D-glucosamine [periplasm] -> N-Acetyl-D-glucosamine 6-phosphate [cytosol] + Pyruvate [cytosol]. N-Acetyl-D-glucosamine transport via PEP:Pyr PTS  (periplasm), encoded by WP_089965813.1 and WP_089965815.1 and WP_089971906.1.
- Adenosine [periplasm] + H+ [periplasm] <-> Adenosine [cytosol] + H+ [cytosol]. Adenosine transport in via proton symport (periplasm), no gene assigned.
- ATP [cytosol] + H2O [cytosol] + D-Alanyl-D-alanine [periplasm] -> ADP [cytosol] + D-Alanyl-D-alanine [cytosol] + H+ [cytosol] + Phosphate [cytosol]. D-alanyl-D-alanine (DalaDala) transport via ABC system (periplasm), encoded by WP_089965146.1 and WP_089971027.1 and WP_089971034.1 and WP_089971037.1 and WP_089971248.1.
- L-Arabinose [cytosol] + H+ [periplasm] -> H+ [cytosol] + L-Arabinose [periplasm]. L-arabinose transport via proton antiport (periplasm), encoded by WP_089970163.1.
- Agmatine [cytosol] + L-Arginine [periplasm] <-> L-Arginine [cytosol] + Agmatine [periplasm]. Arginine/agmatine antiport (periplasm), no gene assigned.
- Ornithine [cytosol] + L-Arginine [periplasm] <-> L-Arginine [cytosol] + Ornithine [periplasm]. Arginine/ornithine antiporter (periplasm), encoded by WP_089964336.1.
- Ornithine [cytosol] + Putrescine [periplasm] <-> Putrescine [cytosol] + Ornithine [periplasm]. Putrescine/ornithine antiporter (periplasm), encoded by WP_089965973.1.
- Arsenite [cytosol] + ATP [cytosol] + H2O [cytosol] -> ADP [cytosol] + H+ [cytosol] + Phosphate [cytosol] + Arsenite [periplasm]. Arsenite efflux via ATP hydrolysis (periplasm) (EC 3.6.3.16), no gene assigned.
- H+ [periplasm] + Arsenate [periplasm] <-> Arsenate [cytosol] + H+ [cytosol]. Arsenate reversible transport via symport (periplasm), encoded by WP_089964338.1.
- L-Aspartate [periplasm] + 2 H+ [periplasm] -> L-Aspartate [cytosol] + 2 H+ [cytosol]. Aspartate transport via proton symport (2 H) (periplasm), encoded by WP_089965554.1.
- L-Aspartate [periplasm] + H+ [periplasm] -> L-Aspartate [cytosol] + H+ [cytosol]. L-aspartate transport in via proton symport (periplasm), encoded by WP_089965361.1 or WP_089973128.1.
- ATP [cytosol] + H2O [cytosol] + Butanesulfonate [periplasm] -> ADP [cytosol] + Butanesulfonate [cytosol] + H+ [cytosol] + Phosphate [cytosol]. Butanesulfonate transport via ABC system (periplasm), no gene assigned.
- Butyrate (n-C4:0) [periplasm] + H+ [periplasm] <-> Butyrate (n-C4:0) [cytosol] + H+ [cytosol]. Butyrate transport via proton symport, reversible (periplasm), encoded by WP_089969852.1.
- H+ [periplasm] + Benzaldehyde [periplasm] -> H+ [cytosol] + Benzaldehyde [cytosol]. Benzaldehyde transport in via proton symport (periplasm), no gene assigned.
- ATP [cytosol] + H2O [cytosol] + Cys-Gly [periplasm] -> ADP [cytosol] + Cys-Gly [cytosol] + H+ [cytosol] + Phosphate [cytosol]. L-Cysteinylglycine (Cys-Gly) transport via ABC system (periplasm), encoded by WP_089965146.1 and WP_089971027.1 and WP_089971034.1 and WP_089971037.1 and WP_089971248.1.
- CO2 [periplasm] <-> CO2 [cytosol]. CO2 transporter via diffusion (periplasm), spontaneous (no gene).
- ATP [cytosol] + H2O [cytosol] + Chromate [periplasm] -> ADP [cytosol] + H+ [cytosol] + Phosphate [cytosol] + Chromate [cytosol]. Chromate transport via ABC system (periplasm), no gene assigned.
- Cytidine [periplasm] + H+ [periplasm] <-> Cytidine [cytosol] + H+ [cytosol]. Cytidine transport in via proton symport (periplasm), no gene assigned.
- D-Alanine [periplasm] + H+ [periplasm] -> D-Alanine [cytosol] + H+ [cytosol]. D-alanine transport in via proton symport (periplasm), no gene assigned.
- H+ [periplasm] + D Arabinose [cytosol] -> H+ [cytosol] + D Arabinose [periplasm]. D-arabinose transport via proton antiport (periplasm), encoded by WP_089970163.1 or WP_089970487.1.
- Deoxycytidine [periplasm] + H+ [periplasm] -> Deoxycytidine [cytosol] + H+ [cytosol]. Deoxycytidine transport in via proton symport (periplasm), no gene assigned.
- H+ [periplasm] + D-Lactate [periplasm] <-> H+ [cytosol] + D-Lactate [cytosol]. D-lactate transport via proton symport (periplasm), encoded by WP_089968106.1.
- ATP [cytosol] + H2O [cytosol] + Ethanesulfonate [periplasm] -> ADP [cytosol] + Ethanesulfonate [cytosol] + H+ [cytosol] + Phosphate [cytosol]. Ethanesulfonate transport via ABC system (periplasm), encoded by WP_089972946.1 and WP_089972949.1 and WP_089973023.1.
- Ethanol [periplasm] <-> Ethanol [cytosol]. Ethanol reversible transport via diffusion (periplasm), spontaneous (no gene).
- ATP [cytosol] + CoA [cytosol] + H+ [periplasm] + 3-Methylbutanoic acid [periplasm] -> AMP [cytosol] + H+ [cytosol] + Diphosphate [cytosol] + Isovaleryl-CoA [cytosol]. Fatty-acid--CoA ligase (isovalerate transport via vectoral Co-A coupling), no gene assigned.
- GTP [cytosol] + H2O [cytosol] + Fe2+ [periplasm] -> Fe2+ [cytosol] + GDP [cytosol] + H+ [cytosol] + Phosphate [cytosol]. Iron (II) transport via ABC system (GTP) (periplasm), encoded by WP_089969916.1.
- GTP [cytosol] + H2O [cytosol] + Fe3+ [periplasm] -> Fe3+ [cytosol] + GDP [cytosol] + H+ [cytosol] + Phosphate [cytosol]. Iron (III) transport via ABC system (GTP) (periplasm), encoded by WP_089969916.1.
- Enterochelin [cytosol] + H+ [periplasm] -> H+ [cytosol] + Enterochelin [periplasm]. Enterochelin transport (secretion), encoded by WP_089970614.1.
- Fumarate [periplasm] + 2 H+ [periplasm] -> Fumarate [cytosol] + 2 H+ [cytosol]. Fumarate transport via proton symport (2 H) (periplasm), encoded by WP_089965554.1.
- ATP [cytosol] + H2O [cytosol] + D-Galactose [periplasm] -> ADP [cytosol] + D-Galactose [cytosol] + H+ [cytosol] + Phosphate [cytosol]. D-galactose transport via ABC system (periplasm) (EC 3.6.3.17), encoded by WP_089967723.1 and WP_089967726.1 and WP_089970014.1.
- ATP [cytosol] + H2O [cytosol] + D-Glucose [periplasm] -> ADP [cytosol] + D-Glucose [cytosol] + H+ [cytosol] + Phosphate [cytosol]. D-glucose transport via ABC system (periplasm) (EC 3.6.3.17), encoded by WP_089967723.1 and WP_089967726.1 and WP_089970014.1.
- D-Gluconate [periplasm] + H+ [periplasm] <-> D-Gluconate [cytosol] + H+ [cytosol]. D-gluconate transport via proton symport, reversible (periplasm), encoded by WP_089972359.1.
- D-Glucuronate [periplasm] + H+ [periplasm] <-> D-Glucuronate [cytosol] + H+ [cytosol]. D-glucuronate transport via proton symport, reversible (periplasm), no gene assigned.
- L-Glutamate [periplasm] + H+ [periplasm] <-> L-Glutamate [cytosol] + H+ [cytosol]. L-glutamate transport via proton symport, reversible (periplasm), encoded by WP_089965361.1 or WP_089973128.1.
- Glycolate [periplasm] + H+ [periplasm] <-> Glycolate [cytosol] + H+ [cytosol]. Glycolate transport via proton symport, reversible (periplasm), encoded by WP_089968106.1.
- Glycerol [cytosol] <-> Glycerol [periplasm]. Glycerol transport via channel (periplasm), spontaneous (no gene).
- ATP [cytosol] + Reduced glutathione [cytosol] + H2O [cytosol] -> ADP [cytosol] + H+ [cytosol] + Phosphate [cytosol] + Reduced glutathione [periplasm]. Glutathione export via ABC system (cytoplasm to periplasm), encoded by WP_089969353.1.
- Guanine [periplasm] + H+ [periplasm] -> Guanine [cytosol] + H+ [cytosol]. Guanine transport in via proton symport (periplasm), encoded by WP_089968366.1.
- H2O [periplasm] <-> H2O [cytosol]. H2O transport via diffusion (periplasm), spontaneous (no gene).
- Hydrogen sulfide [cytosol] -> Hydrogen sulfide [periplasm]. H2s transport (periplasm), spontaneous (no gene).
- H+ [periplasm] + Hexanoate (n-C6:0) [periplasm] <-> H+ [cytosol] + Hexanoate (n-C6:0) [cytosol]. Hexanoate transport via proton symport, reversible (periplasm), encoded by WP_089969852.1.
- H+ [periplasm] + Hypoxanthine [periplasm] -> H+ [cytosol] + Hypoxanthine [cytosol]. Hypoxanthine transport in via proton symport (periplasm), encoded by WP_089968366.1.
- ATP [cytosol] + H2O [cytosol] + Isethionic acid [periplasm] -> ADP [cytosol] + H+ [cytosol] + Isethionic acid [cytosol] + Phosphate [cytosol]. Isethionate transport via ABC system (periplasm), encoded by WP_089972946.1 and WP_089972949.1 and WP_089973023.1.
- Lactose [cytosol] + H+ [periplasm] -> H+ [cytosol] + Lactose [periplasm]. Lactose transport via proton aniport (periplasm), encoded by WP_089970163.1.
- H+ [periplasm] + L-Lactate [periplasm] <-> H+ [cytosol] + L-Lactate [cytosol]. L-lactate reversible transport via proton symport (periplasm), encoded by WP_089968106.1.
- 2 H+ [periplasm] + D-Malate [periplasm] -> 2 H+ [cytosol] + D-Malate [cytosol]. D-Malate transport via proton symport (2 H) (periplasm), encoded by WP_089965554.1.
- 2 H+ [periplasm] + L-Malate [periplasm] -> 2 H+ [cytosol] + L-Malate [cytosol]. Malate transport via proton symport (2 H) (periplasm), encoded by WP_089965554.1.
- Phosphoenolpyruvate [cytosol] + 2(alpha-D-Mannosyl)-D-glycerate [periplasm] -> 2(alpha-D-Mannosyl-6-phosphate)-D-glycerate [cytosol] + Pyruvate [cytosol]. 2-O-alpha-mannosyl-D-glycerate transport via PEP:Pyr PTS (periplasm), encoded by WP_089965813.1 and WP_089965815.1 and WP_089966411.1.
- Melibiose [cytosol] + H+ [periplasm] -> H+ [cytosol] + Melibiose [periplasm]. Melibiose transport in via antiport (periplasm), encoded by WP_089970163.1.
- Methanol [periplasm] <-> Methanol [cytosol]. Methanol reversible transport via diffusion (periplasm), spontaneous (no gene).
- ATP [cytosol] + H2O [cytosol] + Methanesulfonate [periplasm] -> ADP [cytosol] + H+ [cytosol] + Methanesulfonate [cytosol] + Phosphate [cytosol]. Methanesulfonate transport via ABC system (periplasm), encoded by WP_089972946.1 and WP_089972949.1 and WP_089973023.1.
- Nickel [cytosol] + H+ [periplasm] + Potassium [periplasm] -> H+ [cytosol] + Potassium [cytosol] + Nickel [periplasm]. Nickel transport out via antiport (periplasm), no gene assigned.
- Formate [cytosol] + Oxalate [periplasm] <-> Oxalate [cytosol] + Formate [periplasm]. Oxalate:Formate antiporter (periplasm), encoded by WP_089964367.1.
- ATP [cytosol] + H2O [cytosol] + 1,2-didodecanoyl-sn-glycerol 3-phosphate [cytosol] -> ADP [cytosol] + H+ [cytosol] + Phosphate [cytosol] + 1,2-didodecanoyl-sn-glycerol 3-phosphate [periplasm]. Phosphatidate transport via ABC system (n-C12:0, periplasm), encoded by WP_089965549.1 or WP_089972706.1.
- ATP [cytosol] + H2O [cytosol] + 1,2-dihexadecanoyl-sn-glycerol 3-phosphate [cytosol] -> ADP [cytosol] + H+ [cytosol] + Phosphate [cytosol] + 1,2-dihexadecanoyl-sn-glycerol 3-phosphate [periplasm]. Phosphatidate transport via ABC system (n-C16:0, periplasm), encoded by WP_089965549.1 or WP_089972706.1.
- ATP [cytosol] + H2O [cytosol] + 1,2-dioctadecanoyl-sn-glycerol 3-phosphate [cytosol] -> ADP [cytosol] + H+ [cytosol] + Phosphate [cytosol] + 1,2-dioctadecanoyl-sn-glycerol 3-phosphate [periplasm]. Phosphatidate transport via ABC system (n-C18:0, periplasm), encoded by WP_089965549.1 or WP_089972706.1.
- ATP [cytosol] + H2O [cytosol] + 1,2-dioctadec-11-enoyl-sn-glycerol 3-phosphate [cytosol] -> ADP [cytosol] + H+ [cytosol] + Phosphate [cytosol] + 1,2-dioctadec-11-enoyl-sn-glycerol 3-phosphate [periplasm]. Phosphatidate transport via ABC system (n-C18:1, periplasm), encoded by WP_089965549.1 or WP_089972706.1.
- Sodium [periplasm] + Phenylacetic acid [periplasm] <-> Sodium [cytosol] + Phenylacetic acid [cytosol]. Phenylacetic acid transport via sodium symport MSF, no gene assigned.
- ATP [cytosol] + H2O [cytosol] + Phosphatidylethanolamine (didodecanoyl, n-C12:0) [cytosol] -> ADP [cytosol] + H+ [cytosol] + Phosphate [cytosol] + Phosphatidylethanolamine (didodecanoyl, n-C12:0) [periplasm]. Phosphatidylethanolamine transport via ABC system (n-C12:0, periplasm), encoded by WP_089965549.1 or WP_089969456.1 or WP_089972706.1.
- ATP [cytosol] + H2O [cytosol] + Phosphatidylethanolamine (ditetradecanoyl, n-C14:0) [cytosol] -> ADP [cytosol] + H+ [cytosol] + Phosphate [cytosol] + Phosphatidylethanolamine (ditetradecanoyl, n-C14:0) [periplasm]. Phosphatidylethanolamine transport via ABC system (n-C14:0, periplasm), encoded by WP_089965549.1 or WP_089972706.1.
- ATP [cytosol] + H2O [cytosol] + Phosphatidylethanolamine (ditetradec-7-enoyl, n-C14:1) [cytosol] -> ADP [cytosol] + H+ [cytosol] + Phosphate [cytosol] + Phosphatidylethanolamine (ditetradec-7-enoyl, n-C14:1) [periplasm]. Phosphatidylethanolamine transport via ABC system (n-C14:1, periplasm), encoded by WP_089965549.1 or WP_089972706.1.
- ATP [cytosol] + H2O [cytosol] + Phosphatidylethanolamine (dihexadecanoyl, n-C16:0) [cytosol] -> ADP [cytosol] + H+ [cytosol] + Phosphate [cytosol] + Phosphatidylethanolamine (dihexadecanoyl, n-C16:0) [periplasm]. Phosphatidylethanolamine transport via ABC system (n-C16:0, periplasm), encoded by WP_089965549.1 or WP_089969456.1 or WP_089972706.1.
- ATP [cytosol] + H2O [cytosol] + Phosphatidylethanolamine (dihexadec-9enoyl, n-C16:1) [cytosol] -> ADP [cytosol] + H+ [cytosol] + Phosphate [cytosol] + Phosphatidylethanolamine (dihexadec-9enoyl, n-C16:1) [periplasm]. Phosphatidylethanolamine transport via ABC system (n-C16:1, periplasm), encoded by WP_089965549.1 or WP_089969456.1 or WP_089972706.1.
- ATP [cytosol] + H2O [cytosol] + Phosphatidylethanolamine (dioctadecanoyl, n-C18:0) [cytosol] -> ADP [cytosol] + H+ [cytosol] + Phosphate [cytosol] + Phosphatidylethanolamine (dioctadecanoyl, n-C18:0) [periplasm]. Phosphatidylethanolamine transport via ABC system (n-C18:0, periplasm), encoded by WP_089965549.1 or WP_089969456.1 or WP_089972706.1.
- ATP [cytosol] + H2O [cytosol] + Phosphatidylethanolamine (dioctadec-11-enoyl, n-C18:1) [cytosol] -> ADP [cytosol] + H+ [cytosol] + Phosphate [cytosol] + Phosphatidylethanolamine (dioctadec-11-enoyl, n-C18:1) [periplasm]. Phosphatidylethanolamine transport via ABC system (n-C18:1, periplasm), encoded by WP_089965549.1 or WP_089969456.1 or WP_089972706.1.
- ATP [cytosol] + H2O [cytosol] + Phosphatidylglycerol (didodecanoyl, n-C12:0) [cytosol] -> ADP [cytosol] + H+ [cytosol] + Phosphate [cytosol] + Phosphatidylglycerol (didodecanoyl, n-C12:0) [periplasm]. Phosphatidylglycerol transport via ABC system (n-C12:0, periplasm), encoded by WP_089965549.1 or WP_089972706.1.
- ATP [cytosol] + H2O [cytosol] + Phosphatidylglycerol (ditetradecanoyl, n-C14:0) [cytosol] -> ADP [cytosol] + H+ [cytosol] + Phosphate [cytosol] + Phosphatidylglycerol (ditetradecanoyl, n-C14:0) [periplasm]. Phosphatidylglycerol transport via ABC system (n-C14:0, periplasm), encoded by WP_089965549.1 or WP_089972706.1.
- ATP [cytosol] + H2O [cytosol] + Phosphatidylglycerol (ditetradec-7-enoyl, n-C14:1) [cytosol] -> ADP [cytosol] + H+ [cytosol] + Phosphate [cytosol] + Phosphatidylglycerol (ditetradec-7-enoyl, n-C14:1) [periplasm]. Phosphatidylglycerol transport via ABC system (n-C14:1, periplasm), encoded by WP_089965549.1 or WP_089972706.1.
- ATP [cytosol] + H2O [cytosol] + Phosphatidylglycerol (dihexadecanoyl, n-C16:0) [cytosol] -> ADP [cytosol] + H+ [cytosol] + Phosphate [cytosol] + Phosphatidylglycerol (dihexadecanoyl, n-C16:0) [periplasm]. Phosphatidylglycerol transport via ABC system (n-C16:0, periplasm), encoded by WP_089965549.1 or WP_089972706.1.
- ATP [cytosol] + H2O [cytosol] + Phosphatidylglycerol (dihexadec-9-enoyl, n-C16:1) [cytosol] -> ADP [cytosol] + H+ [cytosol] + Phosphate [cytosol] + Phosphatidylglycerol (dihexadec-9-enoyl, n-C16:1) [periplasm]. Phosphatidylglycerol transport via ABC system (n-C16:1, periplasm), encoded by WP_089965549.1 or WP_089972706.1.
- ATP [cytosol] + H2O [cytosol] + Phosphatidylglycerol (dioctadecanoyl, n-C18:0) [cytosol] -> ADP [cytosol] + H+ [cytosol] + Phosphate [cytosol] + Phosphatidylglycerol (dioctadecanoyl, n-C18:0) [periplasm]. Phosphatidylglycerol transport via ABC system (n-C18:0, periplasm), encoded by WP_089965549.1 or WP_089972706.1.
- ATP [cytosol] + H2O [cytosol] + Phosphatidylglycerol (dioctadec-11-enoyl, n-C18:1) [cytosol] -> ADP [cytosol] + H+ [cytosol] + Phosphate [cytosol] + Phosphatidylglycerol (dioctadec-11-enoyl, n-C18:1) [periplasm]. Phosphatidylglycerol transport via ABC system (n-C18:1, periplasm), encoded by WP_089965549.1 or WP_089972706.1.
- ATP [cytosol] + H2O [cytosol] + Phosphatidylglycerophosphate (didodecanoyl, n-C12:0) [cytosol] -> ADP [cytosol] + H+ [cytosol] + Phosphate [cytosol] + Phosphatidylglycerophosphate (didodecanoyl, n-C12:0) [periplasm]. Phosphatidylglycerophosphate transport via ABC system (n-C12:0, periplasm), encoded by WP_089965549.1 or WP_089969456.1 or WP_089972706.1.
- ATP [cytosol] + H2O [cytosol] + Phosphatidylglycerophosphate (ditetradecanoyl, n-C14:0) [cytosol] -> ADP [cytosol] + H+ [cytosol] + Phosphate [cytosol] + Phosphatidylglycerophosphate (ditetradecanoyl, n-C14:0) [periplasm]. Phosphatidylglycerophosphate transport via ABC system (n-C14:0, periplasm), encoded by WP_089965549.1 or WP_089972706.1.
- ATP [cytosol] + H2O [cytosol] + Phosphatidylglycerophosphate (dihexadecanoyl, n-C16:0) [cytosol] -> ADP [cytosol] + H+ [cytosol] + Phosphate [cytosol] + Phosphatidylglycerophosphate (dihexadecanoyl, n-C16:0) [periplasm]. Phosphatidylglycerophosphate transport via ABC system (n-C16:0, periplasm), encoded by WP_089965549.1 or WP_089969456.1 or WP_089972706.1.
- ATP [cytosol] + H2O [cytosol] + Phosphatidylglycerophosphate (dihexadec-9-enoyl, n-C16:1) [cytosol] -> ADP [cytosol] + H+ [cytosol] + Phosphate [cytosol] + Phosphatidylglycerophosphate (dihexadec-9-enoyl, n-C16:1) [periplasm]. Phosphatidylglycerophosphate transport via ABC system (n-C16:1, periplasm), encoded by WP_089965549.1 or WP_089969456.1 or WP_089972706.1.
- ATP [cytosol] + H2O [cytosol] + Phosphatidylglycerophosphate (dioctadecanoyl, n-C18:0) [cytosol] -> ADP [cytosol] + H+ [cytosol] + Phosphate [cytosol] + Phosphatidylglycerophosphate (dioctadecanoyl, n-C18:0) [periplasm]. Phosphatidylglycerophosphate transport via ABC system (n-C18:0, periplasm), encoded by WP_089965549.1 or WP_089969456.1 or WP_089972706.1.
- ATP [cytosol] + H2O [cytosol] + Phosphatidylglycerophosphate (dioctadec-11-enoyl, n-C18:1) [cytosol] -> ADP [cytosol] + H+ [cytosol] + Phosphate [cytosol] + Phosphatidylglycerophosphate (dioctadec-11-enoyl, n-C18:1) [periplasm]. Phosphatidylglycerophosphate transport via ABC system (n-C18:1, periplasm), encoded by WP_089965549.1 or WP_089969456.1 or WP_089972706.1.
- ATP [cytosol] + H2O [cytosol] + Protoheme [cytosol] -> ADP [cytosol] + H+ [cytosol] + Phosphate [cytosol] + Protoheme [periplasm]. Protoheme transport via ABC system (periplasm) (EC 3.6.3.41), no gene assigned.
- H+ [periplasm] + Propionate (n-C3:0) [periplasm] -> H+ [cytosol] + Propionate (n-C3:0) [cytosol]. H+/Propionate symporter (periplasm), no gene assigned.
- ATP [cytosol] + H2O [cytosol] + L-Prolinylglycine [periplasm] -> ADP [cytosol] + H+ [cytosol] + Phosphate [cytosol] + L-Prolinylglycine [cytosol]. L-Prolinylglycine (Pro-Gly) transport via ABC system (periplasm), encoded by WP_089965146.1 and WP_089971027.1 and WP_089971034.1 and WP_089971037.1 and WP_089971248.1.
- H+ [periplasm] + L-Proline [periplasm] <-> H+ [cytosol] + L-Proline [cytosol]. L-proline reversible transport via proton symport (periplasm), encoded by WP_089967522.1.
- H+ [periplasm] + Putrescine [periplasm] -> H+ [cytosol] + Putrescine [cytosol]. Putrescine transport in via proton symport, encoded by WP_089965973.1.
- ATP [cytosol] + H2O [cytosol] + D-Ribose [periplasm] -> ADP [cytosol] + H+ [cytosol] + Phosphate [cytosol] + D-Ribose [cytosol]. D-ribose transport via ABC system (periplasm) (EC 3.6.3.17), encoded by WP_089970101.1.
- H+ [periplasm] + Shikimate [periplasm] -> H+ [cytosol] + Shikimate [cytosol]. Shikimate transport in via proton symport (periplasm), encoded by WP_089965902.1 or WP_089967149.1.
- Spermidine [cytosol] + H+ [periplasm] -> H+ [cytosol] + Spermidine [periplasm]. Spermidine transport out via proton antiport (periplasm), encoded by WP_089964492.1.
- ATP [cytosol] + H2O [cytosol] + Sulfoacetate [periplasm] -> ADP [cytosol] + H+ [cytosol] + Phosphate [cytosol] + Sulfoacetate [cytosol]. Sulfoacetate transport via ABC system (periplasm), no gene assigned.
- ATP [cytosol] + H2O [cytosol] + Taurine [periplasm] -> ADP [cytosol] + H+ [cytosol] + Phosphate [cytosol] + Taurine [cytosol]. Taurine transport via ABC system (periplasm) (EC 3.6.3.36), encoded by WP_089972946.1 and WP_089972949.1 and WP_089973023.1.
- H+ [periplasm] + Thymidine [periplasm] <-> H+ [cytosol] + Thymidine [cytosol]. Thymidine transport in via proton symport (periplasm), no gene assigned.
- H+ [periplasm] + 4-Hydroxybenzoate [periplasm] <-> 4-Hydroxybenzoate [cytosol] + H+ [cytosol]. UHBZ1t LPAREN pp RPAREN, no gene assigned.
- H+ [periplasm] + Uridine [periplasm] <-> H+ [cytosol] + Uridine [cytosol]. Uridine transport in via proton symport (periplasm), no gene assigned.
- H+ [periplasm] + Xanthosine [periplasm] <-> H+ [cytosol] + Xanthosine [cytosol]. Xanthosine transport via proton symport (periplasm), no gene assigned.
- ATP [cytosol] + H2O [cytosol] + L-Cysteine [periplasm] -> ADP [cytosol] + L-Cysteine [cytosol] + H+ [cytosol] + Phosphate [cytosol]. L-cysteine uptake via ABC system (periplasm) (EC 3.6.3.21), encoded by WP_089964812.1 and WP_089969371.1 and WP_089969377.1.
- L-Cysteine [cytosol] -> L-Cysteine [periplasm]. L-cysteine export via facilitated transport, encoded by WP_089964441.1.
- H+ [periplasm] + L-Lysine [periplasm] -> H+ [cytosol] + L-Lysine [cytosol]. L-lysine transport in via proton symport (periplasm), encoded by WP_089969512.1.
- L-Lysine [cytosol] + H+ [periplasm] -> H+ [cytosol] + L-Lysine [periplasm]. L-lysine transport out via proton antiport (cytoplasm to periplasm), encoded by WP_089972109.1.
- 2 H+ [periplasm] + Succinate [periplasm] -> 2 H+ [cytosol] + Succinate [cytosol]. Succinate transport via proton symport (2 H) (periplasm), encoded by WP_089965554.1.
- Succinate [cytosol] + H+ [periplasm] -> H+ [cytosol] + Succinate [periplasm]. Succinate transport out via proton antiport (periplasm), no gene assigned.